Bacterial chemotaxis - Anaeromicropila herbilytica
KEGG pathway ahb02030
Organism: Anaeromicropila herbilytica (Prokaryotes > Bacteria > Clostridia > Anaeromicropila)
Projected from a reference pathway through KEGG orthologs, so not all of it need apply to this organism.
Class: Cellular Processes > Cell motility

Chemotaxis is the process by which cells sense chemical gradients in their environment and then move towards more favorable conditions. In chemotaxis, events at the receptors control autophosphorylation of the CheA histidine kinase, and the phosphohistidine is the substrate for the response regulator CheY, which catalyzes the transfer of the phosphoryl group to a conserved aspartate. The resulting CheY-P can interact with the switch mechanism in the motor. This interaction causes a change in behavior, such as in direction or speed of rotation of flagella.

[Interactions and regulation (reference wiring, genes placed by orthology)]
cheA_1/cheA_2 activates cheY group (cheY, cheB_1, bsdtb5_16470 [cheY], bsdtb5_28170 [cheY]), cheB_2/cheB_3 and chev by phosphorylation.
cheB_2/cheB_3 activates and inhibits bsdtb5_00810 [mcp] group (bsdtb5_00810 [mcp], bsdtb5_05040 [mcp], bsdtb5_12000 [mcp], bsdtb5_18540 [mcp], bsdtb5_28550 [mcp], bsdtb5_28560 [mcp], bsdtb5_31990 [mcp], bsdtb5_33110 [mcp], bsdtb5_35710 [mcp], bsdtb5_42910 [mcp]) by demethylation.
bsdtb5_00810 [mcp] group activates the complex of cheW-2/cheW/bsdtb5_28050 [cheW] + cheA_1/cheA_2.
cheY group acts indirectly on the complex of bsdtb5_28180 [fliN] + bsdtb5_28190 [fliM] + fliG.
cheY group dissociates from cheC.
cheC binds cheD.
cheD activates bsdtb5_00810 [mcp] group.
The complex of bsdtb5_28180 [fliN] + bsdtb5_28190 [fliM] + fliG acts indirectly on the complex of motA/bsdtb5_05930 [motA] + bsdtb5_05940 [motB]/bsdtb5_20050 [motB].
cheR_1/cheR_2 activates and inhibits bsdtb5_00810 [mcp] group by methylation.
cheX_1/cheX_2 inhibits cheY group by dephosphorylation.
bsdtb5_28180 [fliN] inhibits cheY group by dephosphorylation.

[Genes]
bsdtb5_00810: methyl-accepting chemotaxis protein [K03406]
bsdtb5_05040: methyl-accepting chemotaxis protein [K03406]
bsdtb5_12000: methyl-accepting chemotaxis protein [K03406]
bsdtb5_18540: methyl-accepting chemotaxis protein [K03406]
bsdtb5_28550: methyl-accepting chemotaxis protein [K03406]
bsdtb5_28560: methyl-accepting chemotaxis protein [K03406]
bsdtb5_31990: hypothetical protein [K03406]
bsdtb5_33110: methyl-accepting chemotaxis protein [K03406]
bsdtb5_35710: methyl-accepting chemotaxis protein [K03406]
bsdtb5_42910: methyl-accepting chemotaxis protein [K03406]
cheA_1 (bsdtb5_18520): chemotaxis protein CheA [K03407; EC 2.7.13.3]
cheA_2 (bsdtb5_28060): chemotaxis protein CheA [K03407; EC 2.7.13.3]
cheW-2 (bsdtb5_09520): chemotaxis protein CheW [K03408]
cheW (bsdtb5_18530): chemotaxis protein CheW [K03408]
bsdtb5_28050: chemotaxis protein CheW [K03408]
cheY (bsdtb5_09410): response regulator [K03413]
bsdtb5_16470: response regulator [K03413]
cheB_1 (bsdtb5_18510): response regulator [K03413]
bsdtb5_28170: response regulator [K03413]
cheC (bsdtb5_28040): chemotaxis protein CheC [K03410]
cheX_1 (bsdtb5_04430): chemotaxis protein CheX [K03409]
cheX_2 (bsdtb5_28960): chemotaxis protein CheX [K03409]
cheB_2 (bsdtb5_18560): chemotaxis response regulator protein-glutamate methylesterase [K03412; EC 3.1.1.61, 3.5.1.44]
cheB_3 (bsdtb5_28070): chemotaxis response regulator protein-glutamate methylesterase [K03412; EC 3.1.1.61, 3.5.1.44]
chev (bsdtb5_17390): chemotaxis protein CheV [K03415]
cheD (bsdtb5_28030): putative chemoreceptor glutamine deamidase CheD [K03411; EC 3.5.1.44]
cheR_1 (bsdtb5_18550): chemotaxis protein CheR [K00575; EC 2.1.1.80]
cheR_2 (bsdtb5_27140): chemotaxis protein methyltransferase [K00575; EC 2.1.1.80]
fliG (bsdtb5_28300): flagellar motor switch protein FliG [K02410]
bsdtb5_28190: flagellar motor switch protein FliM [K02416]
bsdtb5_28180: hypothetical protein [K02417]
bsdtb5_05930: flagellar motor protein MotA [K02556]
motA (bsdtb5_20060): chemotaxis protein MotA [K02556]
bsdtb5_05940: chemotaxis protein MotB [K02557]
bsdtb5_20050: chemotaxis protein MotB [K02557]
